Purine nucleoside salvage in Rhizobium etli CFN 42

Class: Purine metabolism. Proteins placed by automatic annotation (unreviewed entries).

Other members. Genes: deoD (RHE_CH00192, Q2KDS0)
